2'-deoxymugineic acid phytosiderophore biosynthesis

Organism: Solanum lycopersicum
Source: TomatoCyc table of 20230103 (computationally predicted pathway/genome database)

Steps:
1. ATP + L-methionine + H2O => S-adenosyl-L-methionine + phosphate + diphosphate (EC 2.5.1.6; S-ADENMETSYN-RXN)
   enzyme: methionine adenosyltransferase, encoded by Solyc01g101060.4, Solyc09g008280.2, Solyc10g083970.1, Solyc12g099000.3
2. S-adenosyl-L-methionine => 3 H+ + L-nicotianamine + 3 S-methyl-5'-thioadenosine (EC 2.5.1.43; 2.5.1.43-RXN)
   enzyme: nicotianamine synthase, encoded by chln, Solyc01g162830.1
3. L-nicotianamine + 2-oxoglutarate <=> L-glutamate + 3''-deamino-3''-oxonicotianamine (EC 2.6.1.80; 2.6.1.80-RXN)
   enzyme: nicotianamine transferase, encoded by Solyc03g034155.1
4. 3''-deamino-3''-oxonicotianamine + NAD(P)H + H+ => 2'-deoxymugineate + NAD(P)+ (EC 1.1.1.285; 1.1.1.285-RXN)
   enzyme: 3′′-deamino-3′′-oxonicotianamine reductase, encoded by Solyc03g098100.4

Genes (8): SAM1, SAM3, Solyc10g083970, SAM2, CHLN, Solyc01g162830, Solyc03g034155, Solyc03g098100

Identifier: PWY-5912
Synonyms: DMA biosynthesis; Fe acquisition; iron acquisition; strategy II Fe-acquisition
Pathway class: Siderophore and Metallophore Biosynthesis
Linked pathways: 2'-deoxymugineate -> iron reduction and absorption -> Fe(III)-phytosiderophore transport -> hydroxylated mugineic acid phytosiderophore biosynthesis
Expected taxonomic range: Poaceae
Expected taxonomic range: Poaceae
References: PMID 16926158, 18034312, 15781441, 17951455, 11346963

Summary (from the reference record of this pathway):
Higher plants display different mechanisms of iron absorption the dicots and non-grass monocots extrude both protons and reducing substances from the roots and increase ferric reductases activity in the root plasma membrane in response to Fe deficiency referred to as Strategy I or iron reduction and absorption. The graminaceous monocots or Strategy II plants solubilize Fe by secreting phytosiderophores or mugineate's as seen in Fe(III)-phytosiderophore transport. The uptake is said to be facilitated by a putative transporter for the phytosiderophore-ferric Fe(III)-PS complex without a reduction process. The secreted mugineate's solubilize Fe3+ in the rhizosphere and is reabsorbed as Fe(III)-MA complex into the root plasma membrane [PMID 15781441]. Among the grasses rice is the least efficient in Fe uptake and is prone to Fe deficiency. A mutant isolated with a defective nicotianamine transferase 1 NAAT enzyme exhibited higher Fe accumulation, it is shown that the interruption of MA biosynthesis increases the plant's potential to trigger latent Fe-accumulation systems in rice [PMID 17951455]. NAS and NAATactivities have to increase for a corresponding increase in the secretion of MA's in Fe-deficient plants. Metabolic engineering of these enzymes in Fe-deficient crops is a desired goal in agricultural biotechnology. Hordeum vulgare is resistant to Fe deficiency and most of the genes and corresponding enzymes of mugineate biosynthetic pathway have been isolated and characterized [PMID 11346963]. All these enzymes are expressed in roots of Fe-deficient plants.
